Methylglyoxal degradation in Gorilla gorilla gorilla

Class: Secondary metabolite metabolism. Proteins placed by automatic annotation (unreviewed entries).

Sub-pathway: (R)-lactate from methylglyoxal
Step 1 of 2: lactoylglutathione lyase (EC 4.4.1.5). Genes: GLO1 (G3RX74)
  (R)-S-lactoylglutathione = methylglyoxal + glutathione [RHEA:19069]
